Pathway: Mycolic acid biosynthesis - Janthinobacterium rivuli
KEGG pathway jri00074
Organism: Janthinobacterium rivuli (Prokaryotes > Bacteria > Betaproteobacteria > Janthinobacterium)
The steps and any description are KEGG's general ones. This genome's genes are matched to them by orthology.
Class: Metabolism > Lipid metabolism

Mycolic acids are alpha-alkyl, beta-hydroxy long-chain fatty acids, which are essential components of the cell walls of mycobacteria and related bacteria such as Nocardia and Rhodococcus. The structures of mycolic acids are composed of a meromycolic chain and an alpha-branch. Functional groups and carbon chain lengths vary depending on the genus, species and strain levels of bacteria. Corynebacteria also synthesize mycolic acids, called corynomycolic acids, which are shorter and less modified than mycobacterial mycolic acids. In mycobacteria, the biosynthetic pathway starts with de novo synthesis and elongation of fatty acids by FAS I and FAS II, respectively. FAS II products undergo further elongation, desaturation and modification to produce meromycolic acids, while carboxylation of very-long-chain acyl-CoA further elongated by FAS I yields carboxyacyl-CoA (alpha-branch). Mycolic beta-ketoester formed by condensation of the activated meromycolic chain and the carboxylated acyl chain, upon reduction, leads to the mature mycolate, TMM (trehalose monomycolate). Mycolyltransferase (Ag85) then catalyzes the transfer of a mycolate from TMM to the cell wall arabinogalactan and to other TMMs to form mAGP and TDM (trehalose dimycolate), respectively.

## Reactions
- Malonyl-CoA + Acyl-carrier protein => Malonyl-[acyl-carrier protein]. Malonyl-CoA + Acyl-carrier protein <=> CoA + Malonyl-[acyl-carrier protein] (R01626, EC 2.3.1.39). Catalysed by [acyl-carrier-protein] S-malonyltransferase: fabD (P9875_20500).
- Apo-[acyl-carrier protein] => Acyl-carrier protein. CoA + Apo-[acyl-carrier protein] <=> Adenosine 3',5'-bisphosphate + Acyl-carrier protein (R01625, EC 2.7.8.7). Catalysed by holo-[acyl-carrier protein] synthase: acpS (P9875_20425).

## Other genes on the map
- P9875_15195: phosphopantetheine-binding protein [K02078]
- acpP (P9875_20490): acyl carrier protein [K02078]
- P9875_22505: acyl carrier protein [K02078]
- P9875_22510: phosphopantetheine-binding protein [K02078]
